# Snx24
Organism: Mus musculus (translated from human by orthology)
Identifier: Q9CRB0
Protein name: Sorting nexin-24

Regulation collected from pathway and interaction resources:
Ar (Androgen receptor) regulates transcription of Snx24 [HTRIdb; PMID 20610535]
Binding partners, no direction known: Sh3gl3 [HPRD, SPIKE; PMID 16169070, 16713569]